A KEGG organism pathway
Organism: Streptomyces venezuelae (Prokaryotes > Bacteria > Actinomycetota > Streptomyces)
Projected from a reference pathway through KEGG orthologs, so not all of it need apply to this organism.

[Genes]
- SVEN_1116: Protein-export membrane protein SecD [K03072]
- SVEN_0190: Protein-export membrane protein SecD [K12257]
- SVEN_1115: Protein-export membrane protein SecF [K03074]
- SVEN_4338: Preprotein translocase subunit SecE [K03073]
- SVEN_1573: Preprotein translocase subunit SecG [K03075]
- SVEN_0354: hypothetical protein [K03076]
- SVEN_4399: Preprotein translocase secY subunit [K03076]
- SVEN_1117: Preprotein translocase subunit YajC [K03210]
- SVEN_2632: membrane protein [K03217]
- SVEN_3659: Inner membrane protein translocase component YidC, long form [K03217]
- SVEN_2748: Protein export cytoplasm protein SecA ATPase RNA helicase [K03070; EC 7.4.2.8]
- SVEN_5276: Signal recognition particle receptor protein FtsY [K03110]
- SVEN_5282: Signal recognition particle, subunit Ffh SRP54 [K03106; EC 3.6.5.4]
- SVEN_1225: Twin-arginine translocation protein TatA [K03116]
- SVEN_4796: Twin-arginine translocation protein TatB [K03117]
- SVEN_1224: Twin-arginine translocation protein TatC [K03118]

The pathway described above: Bacterial secretion system - Streptomyces venezuelae
KEGG pathway sve03070
Class: Environmental Information Processing > Membrane transport
